AGORA2 Morganella morganii FDAARGOS 63: Tryptophan metabolism
Organism: Morganella morganii FDAARGOS 63
10 reactions and 9 genes.
Reactions are grouped by the subsystem they have in other AGORA2 strains.

1. Acetyl Coenzyme A C-Acetyltransferase, EC 2.3.1.9
   2 Acetyl-CoA ⇌ Acetoacetyl-CoA + CoA  (cytoplasm)
   Genes: Morganella_morganii_FDAARGOS_63__.RAST.CDS.3469 or Morganella_morganii_FDAARGOS_63__.RAST.CDS.1458 or Morganella_morganii_FDAARGOS_63__.RAST.CDS.921 or Morganella_morganii_FDAARGOS_63__.RAST.CDS.921 or Morganella_morganii_FDAARGOS_63__.RAST.CDS.1458 or Morganella_morganii_FDAARGOS_63__.RAST.CDS.3469
   Rhea 21039; KEGG R00238; MetaNetX MNXR95194

2. anthranilate synthase, EC 4.1.3.27
   chorismate + L-glutamine → anthranilate + L-glutamate + H+ + Pyruvate  (cytoplasm)
   Genes: Morganella_morganii_FDAARGOS_63__.RAST.CDS.3137 and Morganella_morganii_FDAARGOS_63__.RAST.CDS.3138
   MetaNetX MNXR32743

3. anthranilate phosphoribosyltransferase, EC 2.4.2.18
   anthranilate + 5-Phospho-alpha-D-ribose 1-diphosphate → Diphosphate + N-(5-Phospho-D-ribosyl)anthranilate  (cytoplasm)
   Genes: Morganella_morganii_FDAARGOS_63__.RAST.CDS.3139
   MetaNetX MNXR68365

4. phosphoribosylanthranilate isomerase, EC 5.3.1.24
   N-(5-Phospho-D-ribosyl)anthranilate ⇌ 1-(2-Carboxyphenylamino)-1-deoxy-D-ribulose 5-phosphate  (cytoplasm)
   Genes: Morganella_morganii_FDAARGOS_63__.RAST.CDS.3140
   MetaNetX MNXR4422

5. indole-3-glycerol-phosphate synthase, EC 4.1.1.48
   1-(2-Carboxyphenylamino)-1-deoxy-D-ribulose 5-phosphate + H+ → C-(3-Indolyl)-glycerol 3-phosphate + CO2 + H2O  (cytoplasm)
   Genes: Morganella_morganii_FDAARGOS_63__.RAST.CDS.3140
   MetaNetX MNXR3091

6. tryptophan synthase (indoleglycerol phosphate), EC 4.2.1.20
   C-(3-Indolyl)-glycerol 3-phosphate + L-serine → Glyceraldehyde 3-phosphate + H2O + L-tryptophan  (cytoplasm)
   Genes: Morganella_morganii_FDAARGOS_63__.RAST.CDS.3142 and Morganella_morganii_FDAARGOS_63__.RAST.CDS.3141
   MetaNetX MNXR7565

7. (1S,2R)-1-C-(indol-3-yl)glycerol 3-phosphate, EC 4.2.1.20
   C-(3-Indolyl)-glycerol 3-phosphate ⇌ Glyceraldehyde 3-phosphate + Indole  (cytoplasm)
   Genes: Morganella_morganii_FDAARGOS_63__.RAST.CDS.3141 and Morganella_morganii_FDAARGOS_63__.RAST.CDS.3142
   MetaNetX MNXR9546

8. Tryptophanase (L-tryptophan), EC 4.1.99.1
   H2O + L-tryptophan ⇌ Indole + Ammonium + Pyruvate  (cytoplasm)
   MetaNetX MNXR84349

9. tryptophan synthase (indole), EC 4.2.1.122, 4.2.1.20
   Indole + L-serine → H2O + L-tryptophan  (cytoplasm)
   Genes: Morganella_morganii_FDAARGOS_63__.RAST.CDS.3142 and Morganella_morganii_FDAARGOS_63__.RAST.CDS.3141

10. anthranilate synthase 2, EC 4.1.3.27
   chorismate + Ammonium → anthranilate + H2O + H+ + Pyruvate  (cytoplasm)
   Genes: Morganella_morganii_FDAARGOS_63__.RAST.CDS.3137 and Morganella_morganii_FDAARGOS_63__.RAST.CDS.3138
   MetaNetX MNXR81688

Genes: Morganella_morganii_FDAARGOS_63__.RAST.CDS.3469, Morganella_morganii_FDAARGOS_63__.RAST.CDS.1458, Morganella_morganii_FDAARGOS_63__.RAST.CDS.921, Morganella_morganii_FDAARGOS_63__.RAST.CDS.3139, Morganella_morganii_FDAARGOS_63__.RAST.CDS.3137, Morganella_morganii_FDAARGOS_63__.RAST.CDS.3138, Morganella_morganii_FDAARGOS_63__.RAST.CDS.3140, Morganella_morganii_FDAARGOS_63__.RAST.CDS.3142, Morganella_morganii_FDAARGOS_63__.RAST.CDS.3141